Organism: Leptothrix cholodnii SP-6, genome GCF_000019785.1 (Betaproteobacteria); 5 of 7 orthologous groups of one pathway present.

- NrdD, Anaerobic ribonucleoside-triphosphate reductase (COG1328; EC 1.1.98.6): LCHO_RS01925 (WP_012345419.1, 958 aa)
  a ribonucleoside 5'-triphosphate + formate + H(+) = a 2'-deoxyribonucleoside 5'-triphosphate + CO2 + H2O
- Dcd, dCTP deaminase (COG0717; EC 3.5.4.13): LCHO_RS13705 (WP_012347759.1, 189 aa)
  dCTP + H2O + H(+) = dUTP + NH4(+)
- Dut, dUTP pyrophosphatase (dUTPase) (COG0756; EC 3.6.1.23): LCHO_RS13230 (WP_012347665.1, 150 aa)
  dUTP + H2O = dUMP + diphosphate + H(+)
- ThyA, Thymidylate synthase (COG0207; EC 2.1.1.45): LCHO_RS06285 (WP_012346291.1, 282 aa)
  dUMP + (6R)-5,10-methylene-5,6,7,8-tetrahydrofolate = 7,8-dihydrofolate + dTMP
- Tmk, Thymidylate kinase (COG0125; EC 2.7.4.9): LCHO_RS09395 (WP_150105444.1, 222 aa)
  dTMP + ATP = dTDP + ADP
Not found in this genome: Dut2 (COG4508), ThyX (COG1351)

Pathway or system: Thymidylate biosynthesis.
